Target: Hoxa10
Organism: Mus musculus (translated from human by orthology)
Identifier: P31310
Protein name: Homeobox protein Hox-A10

Regulation collected from pathway and interaction resources:
- Kmt2a (Histone-lysine N-methyltransferase 2A) activates Hoxa10 [SPIKE; PMID 15941828]
- Ptpn11 (Tyrosine-protein phosphatase non-receptor type 11) activates Hoxa10 [SIGNOR; PMID 19022774]
- Ptpn6 (Tyrosine-protein phosphatase non-receptor type 6) acts on Hoxa10 [DEPOD, HPRD, HPRD-phos; PMID 12145285]
- Hoxa10 (Homeobox protein Hox-A10) induces transcription of Hoxa10 [ExTRI, HTRI, HTRIdb, DoRothEA confidence D; PMID 11746833, 11747087, 15236964, 16424022, 16580301, 18653720, 21471217]
- Vdr (Vitamin D3 receptor) induces transcription of Hoxa10 [ExTRI, HOCOMOCO, PAZAR, TRRUST, DoRothEA confidence A; PMID 15905361, 9528762]
- Crebbp induces transcription of Hoxa10 [TRRUST; PMID 16849538]
- Esr1 (Estrogen receptor) induces transcription of Hoxa10 [DoRothEA-A, HTRI, HTRIdb, RegNetwork, TRED, DoRothEA confidence A; PMID 17311863]
- Esr2 (Estrogen receptor beta) induces transcription of Hoxa10 [HTRI, HTRIdb, DoRothEA confidence D; PMID 17311863]
- Ezh2 (Histone-lysine N-methyltransferase EZH2) represses transcription of Hoxa10 [ExTRI, SIGNOR; PMID 20565746]
- Fli1 (Friend leukemia integration 1 transcription factor) represses transcription of Hoxa10 [ExTRI, SIGNOR; PMID 17688409]
- Gata1 (Erythroid transcription factor) represses transcription of Hoxa10 [ExTRI, NTNU.Curated, SIGNOR; PMID 17688409]
- Gzf1 (GDNF-inducible zinc finger protein 1) represses transcription of Hoxa10 [ExTRI, GEREDB, GOA, TRRUST, DoRothEA confidence D; PMID 16049025]
- Hoxa11 (Homeobox protein Hox-A11) represses transcription of Hoxa10 [ARACNe-GTEx, DoRothEA-A, ExTRI, HTRI, HTRIdb, JASPAR, SIGNOR, TRRUST, DoRothEA confidence A; PMID 17688409]
- Phf1 (PHD finger protein 1) represses transcription of Hoxa10 [SIGNOR; PMID 20565746]
- Setbp1 (SET-binding protein) induces transcription of Hoxa10 [SIGNOR; PMID 22566606]
- Wt1 induces transcription of Hoxa10 [TRRUST, DoRothEA confidence D; PMID 23888944]
- Transcription factors without a cited paper, each regulates transcription of Hoxa10: Kmt2a [TFe, DoRothEA confidence A]
- Binding partners, no direction known: Pbx1 [HPRD, InnateDB; PMID 12145285, 14512427]